Propanoyl-CoA degradation in Thauera terpenica 58Eu

Class: Metabolic intermediate metabolism. Proteins placed by automatic annotation (unreviewed entries).

Sub-pathway: succinyl-CoA from propanoyl-CoA
Step 1 of 3: propionyl-CoA carboxylase (EC 6.4.1.3). Genes: M622_07450 (T0AMP4)
  propanoyl-CoA + hydrogencarbonate + ATP = (S)-methylmalonyl-CoA + ADP + phosphate + H(+) [RHEA:23720]
